Citrate cycle (TCA cycle) - Thermothielavioides terrestris
KEGG pathway ttt00020
Organism: Thermothielavioides terrestris (Eukaryotes > Fungi > Ascomycetes > Sordariomycetes)
Genes are placed on KEGG's reference pathway by orthology. The organism may not use every step.
Class: Metabolism > Carbohydrate metabolism

The citrate cycle (TCA cycle, Krebs cycle) is an important aerobic pathway for the final steps of the oxidation of carbohydrates and fatty acids. The cycle starts with acetyl-CoA, the activated form of acetate, derived from glycolysis and pyruvate oxidation for carbohydrates and from beta oxidation of fatty acids. The two-carbon acetyl group in acetyl-CoA is transferred to the four-carbon compound of oxaloacetate to form the six-carbon compound of citrate. In a series of reactions two carbons in citrate are oxidized to CO2 and the reaction pathway supplies NADH for use in the oxidative phosphorylation and other metabolic processes. The pathway also supplies important precursor metabolites including 2-oxoglutarate. At the end of the cycle the remaining four-carbon part is transformed back to oxaloacetate. According to the genome sequence data, many organisms seem to lack genes for the full cycle, but contain genes for specific segments.

Citrate cycle (TCA cycle, Krebs cycle) (module M00009, complete in this genome):
1) Acetyl-CoA + Oxaloacetate <=> Citrate. Citrate + CoA <=> Acetyl-CoA + H2O + Oxaloacetate (R00351, EC 2.3.3.1, 2.3.3.5). Catalysed by citrate synthase: THITE_2124456, THITE_2111261.
2) Citrate <=> Isocitrate. Citrate <=> cis-Aconitate + H2O (R01325, EC 4.2.1.3). Catalysed by aconitate hydratase: THITE_2155001. Then: Isocitrate <=> cis-Aconitate + H2O (R01900, EC 4.2.1.3). Catalysed by aconitate hydratase: THITE_2155001. Alternatively: Citrate <=> Isocitrate (R01324, EC 4.2.1.3). Catalysed by aconitate hydratase: THITE_2155001.
3) Isocitrate => 2-Oxoglutarate. Isocitrate + NADP+ <=> Oxalosuccinate + NADPH + H+ (R01899, EC 1.1.1.42). Catalysed by isocitrate dehydrogenase: THITE_2110732. Then: Oxalosuccinate <=> 2-Oxoglutarate + CO2 (R00268, EC 1.1.1.42). Catalysed by isocitrate dehydrogenase: THITE_2110732. Alternatively: Isocitrate + NADP+ <=> 2-Oxoglutarate + CO2 + NADPH + H+ (R00267, EC 1.1.1.42). Catalysed by isocitrate dehydrogenase: THITE_2110732. Alternatively: Isocitrate + NAD+ <=> 2-Oxoglutarate + CO2 + NADH + H+ (R00709, EC 1.1.1.41). Catalysed by isocitrate dehydrogenase (NAD+): THITE_163734, THITE_2115201.
4) 2-Oxoglutarate + Enzyme N6-(lipoyl)lysine => [Dihydrolipoyllysine-residue succinyltransferase] S-succinyldihydrolipoyllysine. 2-Oxoglutarate + Thiamin diphosphate <=> 3-Carboxy-1-hydroxypropyl-ThPP + CO2 (R00621, EC 1.2.4.2). Catalysed by 2-oxoglutarate dehydrogenase E1 component: THITE_2124124. Then: 3-Carboxy-1-hydroxypropyl-ThPP + Enzyme N6-(lipoyl)lysine <=> [Dihydrolipoyllysine-residue succinyltransferase] S-succinyldihydrolipoyllysine + Thiamin diphosphate (R03316, EC 1.2.4.2). Catalysed by 2-oxoglutarate dehydrogenase E1 component: THITE_2124124. Alternatively: 2-Oxoglutarate + Enzyme N6-(lipoyl)lysine <=> [Dihydrolipoyllysine-residue succinyltransferase] S-succinyldihydrolipoyllysine + CO2 (R01700, EC 1.2.4.2). Catalysed by 2-oxoglutarate dehydrogenase E1 component: THITE_2124124.
5) [Dihydrolipoyllysine-residue succinyltransferase] S-succinyldihydrolipoyllysine <=> Succinyl-CoA + Enzyme N6-(dihydrolipoyl)lysine. Succinyl-CoA + Enzyme N6-(dihydrolipoyl)lysine <=> CoA + [Dihydrolipoyllysine-residue succinyltransferase] S-succinyldihydrolipoyllysine (R02570, EC 2.3.1.61). Catalysed by 2-oxoglutarate dehydrogenase E2 component (dihydrolipoamide succinyltransferase): THITE_128217.
6) Enzyme N6-(dihydrolipoyl)lysine <=> Enzyme N6-(lipoyl)lysine. Enzyme N6-(dihydrolipoyl)lysine + NAD+ <=> Enzyme N6-(lipoyl)lysine + NADH + H+ (R07618, EC 1.8.1.4). Catalysed by dihydrolipoyl dehydrogenase: THITE_2116698.
7) Succinyl-CoA <=> Succinate. GTP + Succinate + CoA <=> GDP + Orthophosphate + Succinyl-CoA (R00432, EC 6.2.1.4). Catalysed by succinyl-CoA synthetase alpha subunit: THITE_2108018; succinyl-CoA synthetase beta subunit: THITE_2123869. Alternatively: ITP + Succinate + CoA <=> IDP + Orthophosphate + Succinyl-CoA (R00727, EC 6.2.1.4). Catalysed by succinyl-CoA synthetase alpha subunit: THITE_2108018; succinyl-CoA synthetase beta subunit: THITE_2123869.
8) Succinate <=> Fumarate. Quinone + Succinate <=> Hydroquinone + Fumarate (R02164, EC 1.3.5.1). Catalysed by succinate dehydrogenase (ubiquinone) flavoprotein subunit: THITE_61645; succinate dehydrogenase (ubiquinone) iron-sulfur subunit: THITE_2122016; succinate dehydrogenase (ubiquinone) cytochrome b560 subunit: THITE_2169343; succinate dehydrogenase (ubiquinone) membrane anchor subunit: THITE_2121235.
9) Fumarate <=> (S)-Malate. (S)-Malate <=> Fumarate + H2O (R01082, EC 4.2.1.2). Catalysed by fumarate hydratase, class II: THITE_2111697.
10) (S)-Malate <=> Oxaloacetate. (S)-Malate + NAD+ <=> Oxaloacetate + NADH + H+ (R00342, EC 1.1.1.37). Catalysed by malate dehydrogenase: THITE_2120059, THITE_66001.

Pyruvate oxidation, pyruvate => acetyl-CoA (module M00307, complete in this genome):
1) Pyruvate + Thiamin diphosphate => 2-(alpha-Hydroxyethyl)thiamine diphosphate. Pyruvate + Thiamin diphosphate <=> 2-(alpha-Hydroxyethyl)thiamine diphosphate + CO2 (R00014, EC 1.2.4.1). Catalysed by pyruvate dehydrogenase E1 component subunit alpha: THITE_2119876; pyruvate dehydrogenase E1 component subunit beta: THITE_2112699.
2) 2-(alpha-Hydroxyethyl)thiamine diphosphate + Enzyme N6-(lipoyl)lysine <=> [Dihydrolipoyllysine-residue acetyltransferase] S-acetyldihydrolipoyllysine + Thiamin diphosphate (R03270, EC 1.2.4.1). Catalysed by pyruvate dehydrogenase E1 component subunit alpha: THITE_2119876; pyruvate dehydrogenase E1 component subunit beta: THITE_2112699.
3) [Dihydrolipoyllysine-residue acetyltransferase] S-acetyldihydrolipoyllysine <=> Acetyl-CoA + Enzyme N6-(dihydrolipoyl)lysine. Acetyl-CoA + Enzyme N6-(dihydrolipoyl)lysine <=> CoA + [Dihydrolipoyllysine-residue acetyltransferase] S-acetyldihydrolipoyllysine (R02569, EC 2.3.1.12). Catalysed by pyruvate dehydrogenase E2 component (dihydrolipoyllysine-residue acetyltransferase): THITE_2116187.
Alternative to steps 1-3: Pyruvate => Acetyl-CoA. Pyruvate + CoA + NAD+ <=> Acetyl-CoA + CO2 + NADH + H+ (R00209, EC 1.2.1.104). Catalysed by pyruvate dehydrogenase E1 component subunit alpha: THITE_2119876; pyruvate dehydrogenase E1 component subunit beta: THITE_2112699; dihydrolipoyl dehydrogenase: THITE_2116698; pyruvate dehydrogenase E2 component (dihydrolipoyllysine-residue acetyltransferase): THITE_2116187.
4) Enzyme N6-(dihydrolipoyl)lysine <=> Enzyme N6-(lipoyl)lysine. Reaction R07618 (THITE_2116698), as in step 6 of module M00009.

Further reactions:
Acetyl-CoA + Oxaloacetate <=> Citrate. ATP + Citrate + CoA <=> ADP + Orthophosphate + Acetyl-CoA + Oxaloacetate (R00352, EC 2.3.3.8). Catalysed by ATP citrate (pro-S)-lyase: THITE_2124551, THITE_2124555.
Oxaloacetate => Phosphoenolpyruvate. ATP + Oxaloacetate <=> ADP + Phosphoenolpyruvate + CO2 (R00341, EC 4.1.1.49). Catalysed by phosphoenolpyruvate carboxykinase (ATP): THITE_2110457.
Pyruvate => Oxaloacetate. ATP + Pyruvate + HCO3- <=> ADP + Orthophosphate + Oxaloacetate (R00344, EC 6.4.1.1). Catalysed by pyruvate carboxylase: THITE_2114126.

Modules complete in this genome:
Citrate cycle, first carbon oxidation, oxaloacetate => 2-oxoglutarate (M00010)
Citrate cycle, second carbon oxidation, 2-oxoglutarate => oxaloacetate (M00011)
Gluconeogenesis, oxaloacetate => fructose-6P (M00003)
Citrate cycle (TCA cycle, Krebs cycle) (M00009)
Pyruvate oxidation, pyruvate => acetyl-CoA (M00307)
